A KEGG organism pathway
Organism: Lentzea guizhouensis (Prokaryotes > Bacteria > Actinomycetota > Lentzea)
The steps and any description are KEGG's general ones. This genome's genes are matched to them by orthology.

[Reaction sequence 1 (genes listed for only part of it)]
1) Hydroxyproline <=> cis-4-Hydroxy-D-proline. Reaction R03296. No gene is listed for this step.
2) cis-4-Hydroxy-D-proline => 1-Pyrroline-4-hydroxy-2-carboxylate. cis-4-Hydroxy-D-proline + Acceptor <=> 1-Pyrroline-4-hydroxy-2-carboxylate + Reduced acceptor (R11428, EC 1.5.99.-). Catalysed by D-hydroxyproline dehydrogenase subunit beta: BBK82_29165; D-hydroxyproline dehydrogenase subunit alpha: BBK82_29155; D-hydroxyproline dehydrogenase subunit gamma: BBK82_29160.
3) 1-Pyrroline-4-hydroxy-2-carboxylate => 2,5-Dioxopentanoate. 1-Pyrroline-4-hydroxy-2-carboxylate + H2O <=> 2,5-Dioxopentanoate + Ammonia (R02280, EC 3.5.4.22). Catalysed by 1-pyrroline-4-hydroxy-2-carboxylate deaminase: BBK82_29150.
4) 2,5-Dioxopentanoate => 2-Oxoglutarate. Reaction R00264. No gene is listed for this step.

[Further reactions]
  D-Arginine => D-Ornithine. D-Arginine + H2O <=> D-Ornithine + Urea (R02458, EC 3.5.3.10). Catalysed by guanidinobutyrase / D-arginase: BBK82_25340.
  L-Arginine <=> D-Arginine (R00567, EC 5.1.1.10). Catalysed by amino-acid racemase: BBK82_36510.
  L-Alanine <=> D-Alanine (R00401, EC 5.1.1.1). Catalysed by alanine racemase: BBK82_17865.
  D-Alanine => D-Alanyl-D-alanine. ATP + 2 D-Alanine <=> ADP + Orthophosphate + D-Alanyl-D-alanine (R01150, EC 6.3.2.4). Catalysed by D-alanine-D-alanine ligase: BBK82_21615, BBK82_32735, BBK82_14560.
  L-Glutamine <=> D-Glutamine (R00579, EC 5.1.1.10). Catalysed by amino-acid racemase: BBK82_36510.
  D-Glutamine => D-Glutamate. D-Glutamine + H2O <=> D-Glutamate + Ammonia (R01579, EC 3.5.1.2). Catalysed by glutaminase: BBK82_36155; phosphoribosylformylglycinamidine synthase subunit PurQ / glutaminase: BBK82_15900.
  D-Glutamate => UDP-N-acetylmuramoyl-L-alanyl-D-glutamate. ATP + UDP-N-acetylmuramoyl-L-alanine + D-Glutamate <=> ADP + Orthophosphate + UDP-N-acetylmuramoyl-L-alanyl-D-glutamate (R02783, EC 6.3.2.9). Catalysed by UDP-N-acetylmuramoylalanine--D-glutamate ligase: murD (BBK82_22965).
  N-Acetyl-D-glutamate <=> N-Acetyl-L-glutamate (R13097, EC 5.1.1.25). Catalysed by L-Ala-D/L-Glu epimerase / N-acetyl-D-glutamate racemase: BBK82_35775.
  L-Glutamate <=> D-Glutamate (R00260, EC 5.1.1.3). Catalysed by glutamate racemase: BBK82_06100.
  L-Serine <=> D-Serine (R00589, EC 5.1.1.10). Catalysed by amino-acid racemase: BBK82_36510.
  L-Ornithine <=> D-Ornithine (R00672, EC 5.1.1.10). Catalysed by amino-acid racemase: BBK82_36510.
  L-Cysteine <=> D-Cysteine (R00903, EC 5.1.1.10). Catalysed by amino-acid racemase: BBK82_36510.
  D-Cysteine => Pyruvate. D-Cysteine + H2O <=> Hydrogen sulfide + Ammonia + Pyruvate (R01874, EC 4.4.1.15). Catalysed by D-cysteine desulfhydrase: BBK82_26330.
  L-Proline <=> D-Proline (R01255, EC 5.1.1.4). Catalysed by proline racemase: BBK82_29145.
  LL-2,6-Diaminoheptanedioate <=> meso-2,6-Diaminoheptanedioate (R02735, EC 5.1.1.7). Catalysed by diaminopimelate epimerase: BBK82_01840.
  meso-2,6-Diaminoheptanedioate => L-Lysine. meso-2,6-Diaminoheptanedioate <=> L-Lysine + CO2 (R00451, EC 4.1.1.20). Catalysed by diaminopimelate decarboxylase: BBK82_20545, BBK82_26285, BBK82_35030, BBK82_43305.
  L-Lysine <=> D-Lysine (R00460, EC 5.1.1.10). Catalysed by amino-acid racemase: BBK82_36510.
  D-Lysine <=> (2R,5S)-2,5-Diaminohexanoate (R02852, EC 5.4.3.3). Catalysed by beta-lysine 5,6-aminomutase alpha subunit: BBK82_41120; beta-lysine 5,6-aminomutase beta subunit: BBK82_41115.

Name of this pathway: D-Amino acid metabolism - Lentzea guizhouensis
KEGG pathway led00470
Class: Metabolism > Metabolism of other amino acids
